N-acetylneuraminate degradation in Spiroplasma mirum ATCC 29335

Class: Amino-sugar metabolism. Proteins placed by automatic annotation (unreviewed entries).

Sub-pathway: D-fructose 6-phosphate from N-acetylneuraminate
Step 3 of 5: N-acylglucosamine-6-phosphate 2-epimerase (EC 5.1.3.9). Genes: nanE (P344_06190, W0GQN9)
  an N-acyl-D-glucosamine 6-phosphate = an N-acyl-D-mannosamine 6-phosphate [RHEA:23932]
Step 5 of 5: glucosamine-6-phosphate deaminase (EC 3.5.99.6). Genes: nagB (P344_05610, W0GMB5)
  alpha-D-glucosamine 6-phosphate + H2O = beta-D-fructose 6-phosphate + NH4(+) [RHEA:12172]
